Solute transport > carrier-mediated transport > MOP superfamily > MATE family > metabolite transporter (DTX)
Oropetium thomaeum, MapMan bin assignment (PLAZA 5.0)

Identifier: 24.2.4.1.1
Parent bin: Solute transport > carrier-mediated transport > MOP superfamily > MATE family

Genes assigned to this bin (42):
Ot_Chr2_g16328, Ot_Chr10_gn30232, Ot_Chr1_gn31181, Ot_Chr1_g28379, Ot_Chr4_g00599, Ot_Chr5_gn36242, Ot_Chr7_g13468, Ot_Chr1_gn30765, Ot_Chr9_g14454, Ot_Chr2_gn32367, Ot_Chr4_g24872, Ot_Chr2_g05629, Ot_Chr3_g11568, Ot_Chr1_g24694, Ot_Chr1_gn31179, Ot_Chr2_gn32366, Ot_Chr1_g21150, Ot_Chr4_gn35626, Ot_Chr2_g06628, Ot_Chr4_g27279, Ot_Chr1_gn30871, Ot_Chr9_g14541, Ot_Chr10_g18250, Ot_Chr1_gn31182, Ot_Chr2_g17641,
Ot_Chr7_gn37776, Ot_Un130_gn40077, Ot_Chr7_g13411, Ot_Chr2_gn32786, Ot_Chr1_gn30766, Ot_Chr4_gn34798, Ot_Chr9_g20377, Ot_Chr3_gn34402, Ot_Chr4_g00323, Ot_Un57_gn41024, Ot_Chr6_gn36689, Ot_Chr6_g01429, Ot_Chr1_gn31547, Ot_Chr4_g23612, Ot_Chr4_gn34799, Ot_Chr1_g04687, Ot_Chr1_gn31180
